D-glucarate degradation in Achromobacter dolens

Class: Carbohydrate acid metabolism. Proteins placed by automatic annotation (unreviewed entries).

Sub-pathway: 2,5-dioxopentanoate from D-glucarate
Step 2 of 2: 5-dehydro-4-deoxyglucarate dehydratase (EC 4.2.1.41). Genes: LMG26841_03909 (A0A6S7DL96)
  5-dehydro-4-deoxy-D-glucarate + H(+) = 2,5-dioxopentanoate + CO2 + H2O [RHEA:24608]
